Pathway: Fatty acid biosynthesis - Gilliamella apis
KEGG pathway gaq00061
Organism: Gilliamella apis (Prokaryotes > Bacteria > other Gammaproteobacteria > Gilliamella)
Genes are placed on KEGG's reference pathway by orthology. The organism may not use every step.
Class: Metabolism > Lipid metabolism

[Fatty acid biosynthesis, elongation (module M00083, complete in this genome)]
1. Acetyl-[acyl-carrier protein] + Malonyl-[acyl-carrier protein] => Acetoacetyl-[acp]. Acetyl-[acyl-carrier protein] + Malonyl-[acyl-carrier protein] <=> Acetoacetyl-[acp] + CO2 + Acyl-carrier protein (R04355, EC 2.3.1.179, 2.3.1.41). Catalysed by 3-oxoacyl-[acyl-carrier-protein] synthase I: fabB (RAM11_06130), RAM11_09980; 3-oxoacyl-[acyl-carrier-protein] synthase II: fabF (RAM11_02735), RAM11_09995.
2. Acetoacetyl-[acp] <=> (3R)-3-Hydroxybutanoyl-[acyl-carrier protein]. (3R)-3-Hydroxybutanoyl-[acyl-carrier protein] + NADP+ <=> Acetoacetyl-[acp] + NADPH + H+ (R04533, EC 1.1.1.100). Catalysed by 3-oxoacyl-[acyl-carrier protein] reductase: fabG (RAM11_02725), RAM11_09990.
3. (3R)-3-Hydroxybutanoyl-[acyl-carrier protein] <=> But-2-enoyl-[acyl-carrier protein]. (3R)-3-Hydroxybutanoyl-[acyl-carrier protein] <=> But-2-enoyl-[acyl-carrier protein] + H2O (R04428, EC 4.2.1.59). Catalysed by 3-hydroxyacyl-[acyl-carrier protein] dehydratase / trans-2-decenoyl-[acyl-carrier protein] isomerase: fabA (RAM11_08850); 3-hydroxyacyl-[acyl-carrier-protein] dehydratase: fabZ (RAM11_01800).
4. But-2-enoyl-[acyl-carrier protein] <=> Butyryl-[acp]. Butyryl-[acp] + NAD+ <=> But-2-enoyl-[acyl-carrier protein] + NADH + H+ (R04429, EC 1.3.1.9). Catalysed by enoyl-[acyl-carrier protein] reductase I: fabI (RAM11_00325). Alternatively: Butyryl-[acp] + NADP+ <=> But-2-enoyl-[acyl-carrier protein] + NADPH + H+ (R04430, EC 1.3.1.10). Catalysed by enoyl-[acyl-carrier protein] reductase I: fabI.
5. Butyryl-[acp] + Malonyl-[acyl-carrier protein] => 3-Oxohexanoyl-[acp]. Butyryl-[acp] + Malonyl-[acyl-carrier protein] <=> 3-Oxohexanoyl-[acp] + CO2 + Acyl-carrier protein (R04952, EC 2.3.1.179, 2.3.1.41). Catalysed by 3-oxoacyl-[acyl-carrier-protein] synthase I: fabB, RAM11_09980; 3-oxoacyl-[acyl-carrier-protein] synthase II: fabF, RAM11_09995.
6. 3-Oxohexanoyl-[acp] <=> (3R)-3-Hydroxyhexanoyl-[acyl-carrier protein]. (3R)-3-Hydroxyhexanoyl-[acyl-carrier protein] + NADP+ <=> 3-Oxohexanoyl-[acp] + NADPH + H+ (R04953, EC 1.1.1.100). Catalysed by 3-oxoacyl-[acyl-carrier protein] reductase: fabG, RAM11_09990.
7. (3R)-3-Hydroxyhexanoyl-[acyl-carrier protein] <=> trans-Hex-2-enoyl-[acp]. (3R)-3-Hydroxyhexanoyl-[acyl-carrier protein] <=> trans-Hex-2-enoyl-[acp] + H2O (R04954, EC 4.2.1.59). Catalysed by 3-hydroxyacyl-[acyl-carrier protein] dehydratase / trans-2-decenoyl-[acyl-carrier protein] isomerase: fabA; 3-hydroxyacyl-[acyl-carrier-protein] dehydratase: fabZ.
8. trans-Hex-2-enoyl-[acp] <=> Hexanoyl-[acp]. Hexanoyl-[acp] + NAD+ <=> trans-Hex-2-enoyl-[acp] + NADH + H+ (R04955, EC 1.3.1.9). Catalysed by enoyl-[acyl-carrier protein] reductase I: fabI. Alternatively: Hexanoyl-[acp] + NADP+ <=> trans-Hex-2-enoyl-[acp] + NADPH + H+ (R04956, EC 1.3.1.10). Catalysed by enoyl-[acyl-carrier protein] reductase I: fabI.
9. Hexanoyl-[acp] + Malonyl-[acyl-carrier protein] => 3-Oxooctanoyl-[acp]. Hexanoyl-[acp] + Malonyl-[acyl-carrier protein] <=> 3-Oxooctanoyl-[acp] + CO2 + Acyl-carrier protein (R04957, EC 2.3.1.179, 2.3.1.41). Catalysed by 3-oxoacyl-[acyl-carrier-protein] synthase I: fabB, RAM11_09980; 3-oxoacyl-[acyl-carrier-protein] synthase II: fabF, RAM11_09995.
10. 3-Oxooctanoyl-[acp] <=> (3R)-3-Hydroxyoctanoyl-[acyl-carrier protein]. (3R)-3-Hydroxyoctanoyl-[acyl-carrier protein] + NADP+ <=> 3-Oxooctanoyl-[acp] + NADPH + H+ (R04536, EC 1.1.1.100). Catalysed by 3-oxoacyl-[acyl-carrier protein] reductase: fabG, RAM11_09990.
11. (3R)-3-Hydroxyoctanoyl-[acyl-carrier protein] <=> trans-Oct-2-enoyl-[acp]. (3R)-3-Hydroxyoctanoyl-[acyl-carrier protein] <=> trans-Oct-2-enoyl-[acp] + H2O (R04537, EC 4.2.1.59). Catalysed by 3-hydroxyacyl-[acyl-carrier protein] dehydratase / trans-2-decenoyl-[acyl-carrier protein] isomerase: fabA; 3-hydroxyacyl-[acyl-carrier-protein] dehydratase: fabZ.
12. trans-Oct-2-enoyl-[acp] <=> Octanoyl-[acp]. Octanoyl-[acp] + NAD+ <=> trans-Oct-2-enoyl-[acp] + NADH + H+ (R04958, EC 1.3.1.9). Catalysed by enoyl-[acyl-carrier protein] reductase I: fabI. Alternatively: Octanoyl-[acp] + NADP+ <=> trans-Oct-2-enoyl-[acp] + NADPH + H+ (R04959, EC 1.3.1.10). Catalysed by enoyl-[acyl-carrier protein] reductase I: fabI.
13. Octanoyl-[acp] + Malonyl-[acyl-carrier protein] => 3-Oxodecanoyl-[acp]. Octanoyl-[acp] + Malonyl-[acyl-carrier protein] <=> 3-Oxodecanoyl-[acp] + CO2 + Acyl-carrier protein (R04960, EC 2.3.1.179, 2.3.1.41). Catalysed by 3-oxoacyl-[acyl-carrier-protein] synthase I: fabB, RAM11_09980; 3-oxoacyl-[acyl-carrier-protein] synthase II: fabF, RAM11_09995.
14. 3-Oxodecanoyl-[acp] <=> (3R)-3-Hydroxydecanoyl-[acyl-carrier protein]. (3R)-3-Hydroxydecanoyl-[acyl-carrier protein] + NADP+ <=> 3-Oxodecanoyl-[acp] + NADPH (R04534, EC 1.1.1.100). Catalysed by 3-oxoacyl-[acyl-carrier protein] reductase: fabG, RAM11_09990.
15. (3R)-3-Hydroxydecanoyl-[acyl-carrier protein] <=> trans-Dec-2-enoyl-[acp]. (3R)-3-Hydroxydecanoyl-[acyl-carrier protein] <=> trans-Dec-2-enoyl-[acp] + H2O (R04535, EC 4.2.1.59). Catalysed by 3-hydroxyacyl-[acyl-carrier protein] dehydratase / trans-2-decenoyl-[acyl-carrier protein] isomerase: fabA; 3-hydroxyacyl-[acyl-carrier-protein] dehydratase: fabZ.
16. trans-Dec-2-enoyl-[acp] <=> Decanoyl-[acp]. Decanoyl-[acp] + NAD+ <=> trans-Dec-2-enoyl-[acp] + NADH + H+ (R04961, EC 1.3.1.9). Catalysed by enoyl-[acyl-carrier protein] reductase I: fabI. Alternatively: Decanoyl-[acp] + NADP+ <=> trans-Dec-2-enoyl-[acp] + NADPH + H+ (R04962, EC 1.3.1.10). Catalysed by enoyl-[acyl-carrier protein] reductase I: fabI.
17. Decanoyl-[acp] + Malonyl-[acyl-carrier protein] => 3-Oxododecanoyl-[acp]. Decanoyl-[acp] + Malonyl-[acyl-carrier protein] <=> 3-Oxododecanoyl-[acp] + CO2 + Acyl-carrier protein (R04963, EC 2.3.1.179, 2.3.1.41). Catalysed by 3-oxoacyl-[acyl-carrier-protein] synthase I: fabB, RAM11_09980; 3-oxoacyl-[acyl-carrier-protein] synthase II: fabF, RAM11_09995.
18. 3-Oxododecanoyl-[acp] <=> (3R)-3-Hydroxydodecanoyl-[acyl-carrier protein]. (3R)-3-Hydroxydodecanoyl-[acyl-carrier protein] + NADP+ <=> 3-Oxododecanoyl-[acp] + NADPH + H+ (R04964, EC 1.1.1.100). Catalysed by 3-oxoacyl-[acyl-carrier protein] reductase: fabG, RAM11_09990.
19. (3R)-3-Hydroxydodecanoyl-[acyl-carrier protein] <=> trans-Dodec-2-enoyl-[acp]. (3R)-3-Hydroxydodecanoyl-[acyl-carrier protein] <=> trans-Dodec-2-enoyl-[acp] + H2O (R04965, EC 4.2.1.59). Catalysed by 3-hydroxyacyl-[acyl-carrier protein] dehydratase / trans-2-decenoyl-[acyl-carrier protein] isomerase: fabA; 3-hydroxyacyl-[acyl-carrier-protein] dehydratase: fabZ.
20. trans-Dodec-2-enoyl-[acp] <=> Dodecanoyl-[acyl-carrier protein]. Dodecanoyl-[acyl-carrier protein] + NAD+ <=> trans-Dodec-2-enoyl-[acp] + NADH + H+ (R04724, EC 1.3.1.9). Catalysed by enoyl-[acyl-carrier protein] reductase I: fabI. Alternatively: Dodecanoyl-[acyl-carrier protein] + NADP+ <=> trans-Dodec-2-enoyl-[acp] + NADPH + H+ (R04725, EC 1.3.1.10). Catalysed by enoyl-[acyl-carrier protein] reductase I: fabI.
21. Dodecanoyl-[acyl-carrier protein] + Malonyl-[acyl-carrier protein] => 3-Oxotetradecanoyl-[acp]. Dodecanoyl-[acyl-carrier protein] + Malonyl-[acyl-carrier protein] <=> 3-Oxotetradecanoyl-[acp] + CO2 + Acyl-carrier protein (R04726, EC 2.3.1.179, 2.3.1.41). Catalysed by 3-oxoacyl-[acyl-carrier-protein] synthase I: fabB, RAM11_09980; 3-oxoacyl-[acyl-carrier-protein] synthase II: fabF, RAM11_09995.
22. 3-Oxotetradecanoyl-[acp] <=> (3R)-3-Hydroxytetradecanoyl-[acyl-carrier protein]. (3R)-3-Hydroxytetradecanoyl-[acyl-carrier protein] + NADP+ <=> 3-Oxotetradecanoyl-[acp] + NADPH + H+ (R04566, EC 1.1.1.100). Catalysed by 3-oxoacyl-[acyl-carrier protein] reductase: fabG, RAM11_09990.
23. (3R)-3-Hydroxytetradecanoyl-[acyl-carrier protein] <=> trans-Tetradec-2-enoyl-[acp]. (3R)-3-Hydroxytetradecanoyl-[acyl-carrier protein] <=> trans-Tetradec-2-enoyl-[acp] + H2O (R04568, EC 4.2.1.59). Catalysed by 3-hydroxyacyl-[acyl-carrier protein] dehydratase / trans-2-decenoyl-[acyl-carrier protein] isomerase: fabA; 3-hydroxyacyl-[acyl-carrier-protein] dehydratase: fabZ.
24. trans-Tetradec-2-enoyl-[acp] <=> Tetradecanoyl-[acp]. Tetradecanoyl-[acp] + NAD+ <=> trans-Tetradec-2-enoyl-[acp] + NADH + H+ (R04966, EC 1.3.1.9). Catalysed by enoyl-[acyl-carrier protein] reductase I: fabI. Alternatively: Tetradecanoyl-[acp] + NADP+ <=> trans-Tetradec-2-enoyl-[acp] + NADPH + H+ (R04967, EC 1.3.1.10). Catalysed by enoyl-[acyl-carrier protein] reductase I: fabI.
25. Tetradecanoyl-[acp] + Malonyl-[acyl-carrier protein] => 3-Oxohexadecanoyl-[acp]. Tetradecanoyl-[acp] + Malonyl-[acyl-carrier protein] <=> 3-Oxohexadecanoyl-[acp] + CO2 + Acyl-carrier protein (R04968, EC 2.3.1.179, 2.3.1.41). Catalysed by 3-oxoacyl-[acyl-carrier-protein] synthase I: fabB, RAM11_09980; 3-oxoacyl-[acyl-carrier-protein] synthase II: fabF, RAM11_09995.
26. 3-Oxohexadecanoyl-[acp] <=> (3R)-3-Hydroxypalmitoyl-[acyl-carrier protein]. (3R)-3-Hydroxypalmitoyl-[acyl-carrier protein] + NADP+ <=> 3-Oxohexadecanoyl-[acp] + NADPH + H+ (R04543, EC 1.1.1.100). Catalysed by 3-oxoacyl-[acyl-carrier protein] reductase: fabG, RAM11_09990.
27. (3R)-3-Hydroxypalmitoyl-[acyl-carrier protein] <=> trans-Hexadec-2-enoyl-[acp]. (3R)-3-Hydroxypalmitoyl-[acyl-carrier protein] <=> trans-Hexadec-2-enoyl-[acp] + H2O (R04544, EC 4.2.1.59). Catalysed by 3-hydroxyacyl-[acyl-carrier protein] dehydratase / trans-2-decenoyl-[acyl-carrier protein] isomerase: fabA; 3-hydroxyacyl-[acyl-carrier-protein] dehydratase: fabZ.
28. trans-Hexadec-2-enoyl-[acp] <=> Hexadecanoyl-[acp]. Hexadecanoyl-[acp] + NAD+ <=> trans-Hexadec-2-enoyl-[acp] + NADH + H+ (R04969, EC 1.3.1.9). Catalysed by enoyl-[acyl-carrier protein] reductase I: fabI. Alternatively: Hexadecanoyl-[acp] + NADP+ <=> trans-Hexadec-2-enoyl-[acp] + NADPH + H+ (R04970, EC 1.3.1.10). Catalysed by enoyl-[acyl-carrier protein] reductase I: fabI.

[Fatty acid biosynthesis, initiation (module M00082, complete in this genome)]
1. Acetyl-CoA <=> Malonyl-CoA. ATP + Acetyl-CoA + HCO3- <=> ADP + Orthophosphate + Malonyl-CoA (R00742, EC 6.4.1.2). Catalysed by acetyl-CoA carboxylase, biotin carboxylase subunit: accC (RAM11_10285); acetyl-CoA carboxylase carboxyl transferase subunit alpha: accA (RAM11_02750); acetyl-CoA carboxylase carboxyl transferase subunit beta: accD (RAM11_11360); acetyl-CoA carboxylase biotin carboxyl carrier protein: accB (RAM11_10280); acetyl-CoA/propionyl-CoA/long-chain acyl-CoA carboxylase, biotin carboxylase, biotin carboxyl carrier protein: RAM11_09465.
2. Malonyl-CoA => Malonyl-[acyl-carrier protein]. Malonyl-CoA + Acyl-carrier protein <=> CoA + Malonyl-[acyl-carrier protein] (R01626, EC 2.3.1.39). Catalysed by [acyl-carrier-protein] S-malonyltransferase: fabD (RAM11_02720).
3. From the substrate of step 1: Acetyl-CoA => Acetyl-[acyl-carrier protein]. Reaction R01624. No gene is listed for this step.
4. Acetyl-[acyl-carrier protein] + Malonyl-[acyl-carrier protein] => Acetoacetyl-[acp]. Reaction R04355 (fabB, RAM11_09980, fabF, RAM11_09995), as in step 1 of module M00083.
- Alternative to steps 3-4: Acetyl-CoA + Malonyl-[acyl-carrier protein] => Acetoacetyl-[acp]. Acetyl-CoA + Malonyl-[acyl-carrier protein] <=> Acetoacetyl-[acp] + CoA + CO2 (R10707, EC 2.3.1.180). Catalysed by 3-oxoacyl-[acyl-carrier-protein] synthase III: RAM11_02715, RAM11_09315, RAM11_09320.

[Further reactions]
- Acyl-[acyl-carrier protein] + Malonyl-[acyl-carrier protein] => 3-Oxoacyl-[acyl-carrier protein]. Acyl-[acyl-carrier protein] + Malonyl-[acyl-carrier protein] <=> 3-Oxoacyl-[acyl-carrier protein] + CO2 + Acyl-carrier protein (R02768, EC 2.3.1.179, 2.3.1.41). Catalysed by 3-oxoacyl-[acyl-carrier-protein] synthase I: fabB, RAM11_09980; 3-oxoacyl-[acyl-carrier-protein] synthase II: fabF, RAM11_09995.
- 3-Oxoacyl-[acyl-carrier protein] <=> (3R)-3-Hydroxyacyl-[acyl-carrier protein]. (3R)-3-Hydroxyacyl-[acyl-carrier protein] + NADP+ <=> 3-Oxoacyl-[acyl-carrier protein] + NADPH + H+ (R02767, EC 1.1.1.100). Catalysed by 3-oxoacyl-[acyl-carrier protein] reductase: fabG, RAM11_09990.
- (3R)-3-Hydroxyacyl-[acyl-carrier protein] <=> trans-2,3-Dehydroacyl-[acyl-carrier protein]. (3R)-3-Hydroxyacyl-[acyl-carrier protein] <=> trans-2,3-Dehydroacyl-[acyl-carrier protein] + H2O (R10208, EC 4.2.1.59). Catalysed by 3-hydroxyacyl-[acyl-carrier protein] dehydratase / trans-2-decenoyl-[acyl-carrier protein] isomerase: fabA; 3-hydroxyacyl-[acyl-carrier-protein] dehydratase: fabZ.
- trans-2,3-Dehydroacyl-[acyl-carrier protein] <=> Acyl-[acyl-carrier protein]. Acyl-[acyl-carrier protein] + NAD+ <=> trans-2,3-Dehydroacyl-[acyl-carrier protein] + NADH + H+ (R01403, EC 1.3.1.9). Catalysed by enoyl-[acyl-carrier protein] reductase I: fabI.
- trans-2,3-Dehydroacyl-[acyl-carrier protein] <=> Acyl-[acyl-carrier protein]. Acyl-[acyl-carrier protein] + NADP+ <=> trans-2,3-Dehydroacyl-[acyl-carrier protein] + NADPH + H+ (R01404, EC 1.3.1.10). Catalysed by enoyl-[acyl-carrier protein] reductase I: fabI.
- Hexadecanoyl-[acp] + Malonyl-[acyl-carrier protein] => 3-Oxostearoyl-[acp]. Hexadecanoyl-[acp] + Malonyl-[acyl-carrier protein] <=> 3-Oxostearoyl-[acp] + Acyl-carrier protein + CO2 (R07762, EC 2.3.1.179, 2.3.1.41). Catalysed by 3-oxoacyl-[acyl-carrier-protein] synthase I: fabB, RAM11_09980; 3-oxoacyl-[acyl-carrier-protein] synthase II: fabF, RAM11_09995.
- 3-Oxostearoyl-[acp] <=> (3R)-3-Hydroxyoctadecanoyl-[acyl-carrier protein]. 3-Oxostearoyl-[acp] + NADPH + H+ <=> (3R)-3-Hydroxyoctadecanoyl-[acyl-carrier protein] + NADP+ (R07763, EC 1.1.1.100). Catalysed by 3-oxoacyl-[acyl-carrier protein] reductase: fabG, RAM11_09990.
- (3R)-3-Hydroxyoctadecanoyl-[acyl-carrier protein] <=> (2E)-Octadecenoyl-[acp]. (3R)-3-Hydroxyoctadecanoyl-[acyl-carrier protein] <=> (2E)-Octadecenoyl-[acp] + H2O (R07764, EC 2.3.1.-, 4.2.1.-). Catalysed by 3-hydroxyacyl-[acyl-carrier-protein] dehydratase: fabZ.
- (2E)-Octadecenoyl-[acp] <=> Octadecanoyl-[acyl-carrier protein]. (2E)-Octadecenoyl-[acp] + NADH + H+ <=> Octadecanoyl-[acyl-carrier protein] + NAD+ (R07765, EC 1.3.1.9). Catalysed by enoyl-[acyl-carrier protein] reductase I: fabI.
- trans-Dec-2-enoyl-[acp] <=> cis-Dec-3-enoyl-[acp] (R07639, EC 5.3.3.14). Catalysed by 3-hydroxyacyl-[acyl-carrier protein] dehydratase / trans-2-decenoyl-[acyl-carrier protein] isomerase: fabA.

[Other genes on the map]
- acpP (RAM11_02730): acyl carrier protein [K02078]
- RAM11_09930: phosphopantetheine-binding protein [K02078]
- RAM11_09935: acyl carrier protein [K02078]

[Modules complete in this genome]
- Fatty acid biosynthesis, initiation (M00082)
- Fatty acid biosynthesis, elongation (M00083)
